Pathway: Cornified envelope formation - Thunnus thynnus (Atlantic bluefin tuna)
KEGG pathway tty04382
Organism: Thunnus thynnus (Atlantic bluefin tuna) (Eukaryotes > Animals > Fishes > other Teleostei)
The steps and any description are KEGG's general ones. This genome's genes are matched to them by orthology.
Class: Organismal Systems > Development and regeneration

Genes
sptlc2b (137169090): serine palmitoyltransferase [K00654; EC 2.3.1.50]
sptlc1 (137170710): serine palmitoyltransferase [K00654; EC 2.3.1.50]
sptlc3 (137196826): serine palmitoyltransferase [K00654; EC 2.3.1.50]
137199447: serine palmitoyltransferase [K00654; EC 2.3.1.50]
ugcg (137170784): ceramide glucosyltransferase [K00720; EC 2.4.1.80]
gba1 (137191378): glucosylceramidase [K01201; EC 3.2.1.45]
furinb (137182832): (RefSeq) furin (paired basic amino acid cleaving enzyme) b [K01349; EC 3.4.21.75]
furina (137183512): (RefSeq) furin (paired basic amino acid cleaving enzyme) a [K01349; EC 3.4.21.75]
capn1 (137175096): calpain-1 [K01367; EC 3.4.22.52]
capn1b (137180445): calpain-1 [K01367; EC 3.4.22.52]
137196848: calpain-1 [K01367; EC 3.4.22.52]
137199879: calpain-1 [K01367; EC 3.4.22.52]
padi2 (137181144): protein-arginine deiminase [K01481; EC 3.5.3.15]
137181146: protein-arginine deiminase [K01481; EC 3.5.3.15]
137175491: histidine ammonia-lyase [K01745; EC 4.3.1.3]
hal (137183265): histidine ammonia-lyase [K01745; EC 4.3.1.3]
ppp2r1bb (137186084): serine/threonine-protein phosphatase 2A regulatory subunit A [K03456]
ppp2r2ab (137171159): serine/threonine-protein phosphatase 2A regulatory subunit B [K04354]
ppp2r2ca (137179687): serine/threonine-protein phosphatase 2A regulatory subunit B [K04354]
ppp2r2ba (137189137): serine/threonine-protein phosphatase 2A regulatory subunit B [K04354]
137189444: serine/threonine-protein phosphatase 2A regulatory subunit B [K04354]
ppp2r2aa (137194229): serine/threonine-protein phosphatase 2A regulatory subunit B [K04354]
ppp2r2d (137197148): serine/threonine-protein phosphatase 2A regulatory subunit B [K04354]
137170343: serine\/threonine-protein phosphatase 2A catalytic subunit beta isoform [K04382; EC 3.1.3.16]
137189273: serine\/threonine-protein phosphatase 2A catalytic subunit alpha isoform-like isoform X1 [K04382; EC 3.1.3.16]
ppp2cab (137195887): (RefSeq) serine\/threonine-protein phosphatase 2A catalytic subunit alpha isoform [K04382; EC 3.1.3.16]
kdsr (137194234): 3-dehydrosphinganine reductase [K04708; EC 1.1.1.102]
abca12 (137192544): ATP-binding cassette, subfamily A (ABC1), member 12 [K05646]
cldnk (137167885): claudin k [K06087]
cldn26 (137172172): putative claudin-24 [K06087]
cldn11b (137173738): claudin-11b [K06087]
cldn8.1 (137186348): claudin-8 [K06087]
137186424: claudin-3-like [K06087]
137187747: claudin-1 [K06087]
cldn10l2 (137192736): claudin 10-like 2 [K06087]
137192737: claudin-10-like isoform X1 [K06087]
137192738: claudin-10-like [K06087]
cldn15la (137194744): claudin 15-like a [K06087]
137195469: claudin-15-like [K06087]
137195737: claudin-3-like [K06087]
137195738: claudin-4-like [K06087]
oclna (137170595): occludin [K06088]
137187545: occludin [K06088]
col4a5 (137174077): collagen type IV alpha [K06237]
col4a6 (137175220): collagen type IV alpha [K06237]
col4a2 (137192823): collagen type IV alpha [K06237]
col4a1 (137192824): collagen type IV alpha [K06237]
lama5 (137185093): laminin, alpha 3/5 [K06240]
137194230: laminin, alpha 3/5 [K06240]
137182178: laminin, beta 3 [K06244]
itga6a (137192684): integrin alpha 6 [K06485]
itga6b (137194029): integrin alpha 6 [K06485]
itgb4 (137171649): integrin beta 4 [K06525]
col17a1b (137197135): collagen type XVII alpha [K07603]
137168077: type I keratin, acidic [K07604]
137168157: type I keratin, acidic [K07604]
si:ch211-243g18.2 (137171123): type I keratin, acidic [K07604]
137178046: type I keratin, acidic [K07604]
krt94 (137178062): type I keratin, acidic [K07604]
krt98 (137178078): type I keratin, acidic [K07604]
137179569: type I keratin, acidic [K07604]
137181821: type I keratin, acidic [K07604]
krt18a.1 (137184097): type I keratin, acidic [K07604]
krt1-c5 (137201197): type I keratin, acidic [K07604]
137185174: suppressor of tumorigenicity protein 14 [K08670; EC 3.4.21.109]
st14a (137186399): suppressor of tumorigenicity protein 14 [K08670; EC 3.4.21.109]
st14 (137191614): suppressor of tumorigenicity protein 14 [K08670; EC 3.4.21.109]
slc27a1a (137168559): solute carrier family 27 (fatty acid transporter), member 1/4 [K08745; EC 6.2.1.-]
slc27a4 (137170573): solute carrier family 27 (fatty acid transporter), member 1/4 [K08745; EC 6.2.1.-]
137176477: solute carrier family 27 (fatty acid transporter), member 1/4 [K08745; EC 6.2.1.-]
jupa (137177821): junction plakoglobin [K10056]
137169429: elongation of very long chain fatty acids protein 4 [K10249; EC 2.3.1.199]
elovl8b (137187915): elongation of very long chain fatty acids protein 4 [K10249; EC 2.3.1.199]
elovl4a (137191790): elongation of very long chain fatty acids protein 4 [K10249; EC 2.3.1.199]
elovl8a (137193692): elongation of very long chain fatty acids protein 4 [K10249; EC 2.3.1.199]
dspa (137194250): desmoplakin [K10381]
dst (137196918): dystonin [K10382]
evplb (137168447): envoplakin [K10383]
evpla (137180646): envoplakin [K10383]
ppl (137168492): periplakin [K10386]
137190678: plectin [K10388]
pleca (137198444): plectin [K10388]
ppp2r3b (137192968): serine/threonine-protein phosphatase 2A regulatory subunit B'' [K11583]
ppp2r3c (137199894): serine/threonine-protein phosphatase 2A regulatory subunit B'' [K11583]
ppp2r3a (137200381): serine/threonine-protein phosphatase 2A regulatory subunit B'' [K11583]
ppp2r5cb (137168816): serine/threonine-protein phosphatase 2A regulatory subunit B' [K11584]
ppp2r5a (137169896): serine/threonine-protein phosphatase 2A regulatory subunit B' [K11584]
ppp2r5b (137174531): serine/threonine-protein phosphatase 2A regulatory subunit B' [K11584]
ppp2r5d (137197457): serine/threonine-protein phosphatase 2A regulatory subunit B' [K11584]
ppp2r5ca (137199330): serine/threonine-protein phosphatase 2A regulatory subunit B' [K11584]
ppp2r5eb (137199678): serine/threonine-protein phosphatase 2A regulatory subunit B' [K11584]
abhd5a (137191958): abhydrolase domain-containing protein 5 [K13699; EC 2.3.1.51]
abhd5b (137197914): abhydrolase domain-containing protein 5 [K13699; EC 2.3.1.51]
col7a1 (137181606): collagen type VII alpha [K16628]
gba2 (137174122): non-lysosomal glucosylceramidase [K17108; EC 3.2.1.45]
s100a10b (137191396): protein S100-A10 [K17274]
s100a10a (137198750): protein S100-A10 [K17274]
137191413: protein S100-A11/13 [K23765]
s100a11 (137198761): protein S100-A11/13 [K23765]
si:ch211-105c13.3 (137191412): protein S100-A16 [K23768]
s100u (137198764): protein S100-A16 [K23768]
cers3b (137182990): very-long-chain ceramide synthase / ultra-long-chain ceramide synthase [K24622; EC 2.3.1.297, 2.3.1.298]
cers3a (137188584): very-long-chain ceramide synthase / ultra-long-chain ceramide synthase [K24622; EC 2.3.1.297, 2.3.1.298]
137181357: kazrin [K28344]
kazna (137184309): kazrin [K28344]
pkp3a (137183146): plakophilin 3 [K28841]
137187652: plakophilin 3 [K28841]
